A KEGG organism pathway
Organism: Schizosaccharomyces osmophilus (fission yeast) (Eukaryotes > Fungi > Ascomycetes > Schizosaccharomycetes)
Genes are placed on KEGG's reference pathway by orthology. The organism may not use every step.
Only part of this genome's gene assignments is listed here.

## Reactions
- myo-Inositol + CDP-diacylglycerol => 1-Phosphatidyl-D-myo-inositol. CDP-diacylglycerol + myo-Inositol <=> CMP + 1-Phosphatidyl-D-myo-inositol (R01802, EC 2.7.8.11). Catalysed by CDP-diacylglycerol--inositol 3-phosphatidyltransferase: pis1 (SOMG_01552).
- 1-Phosphatidyl-D-myo-inositol => 1,2-Diacyl-sn-glycerol + Inositol 1-phosphate. 1-Phosphatidyl-D-myo-inositol + H2O <=> Inositol 1-phosphate + 1,2-Diacyl-sn-glycerol (R03332, EC 3.1.4.11). Catalysed by phosphatidylinositol phospholipase C, delta: plc1 (SOMG_03825).
- Phosphatidate => CDP-diacylglycerol. CTP + Phosphatidate <=> Diphosphate + CDP-diacylglycerol (R01799, EC 2.7.7.41). Catalysed by phosphatidate cytidylyltransferase: bbl1 (SOMG_00109).
- 1-Phosphatidyl-D-myo-inositol => 1-Phosphatidyl-1D-myo-inositol 4-phosphate. ATP + 1-Phosphatidyl-D-myo-inositol <=> ADP + 1-Phosphatidyl-1D-myo-inositol 4-phosphate (R03361, EC 2.7.1.67). Catalysed by phosphatidylinositol 4-kinase A: stt4 (SOMG_02266); phosphatidylinositol 4-kinase type 2: lsb6 (SOMG_02042); phosphatidylinositol 4-kinase B: pik1 (SOMG_03457).
- 1-Phosphatidyl-1D-myo-inositol 4-phosphate => 1-Phosphatidyl-D-myo-inositol 4,5-bisphosphate. ATP + 1-Phosphatidyl-1D-myo-inositol 4-phosphate <=> ADP + 1-Phosphatidyl-D-myo-inositol 4,5-bisphosphate (R03469, EC 2.7.1.68). Catalysed by 1-phosphatidylinositol-4-phosphate 5-kinase: its3 (SOMG_04672).
- 1-Phosphatidyl-D-myo-inositol 4,5-bisphosphate => D-myo-Inositol 1,4,5-trisphosphate + 1,2-Diacyl-sn-glycerol. 1-Phosphatidyl-D-myo-inositol 4,5-bisphosphate + H2O <=> D-myo-Inositol 1,4,5-trisphosphate + 1,2-Diacyl-sn-glycerol (R03435, EC 3.1.4.11). Catalysed by phosphatidylinositol phospholipase C, delta: plc1.
- 1D-myo-Inositol 1,3,4,6-tetrakisphosphate => 1D-myo-Inositol 1,3,4,5,6-pentakisphosphate. ATP + 1D-myo-Inositol 1,3,4,6-tetrakisphosphate <=> ADP + 1D-myo-Inositol 1,3,4,5,6-pentakisphosphate (R03478, EC 2.7.1.140). Catalysed by inositol-polyphosphate multikinase: arg82 (SOMG_02692).
- 1D-myo-Inositol 1,3,4,5,6-pentakisphosphate => Phytic acid. Phytic acid + ADP <=> 1D-myo-Inositol 1,3,4,5,6-pentakisphosphate + ATP (R05202, EC 2.7.1.158). Catalysed by inositol-pentakisphosphate 2-kinase: ipk1 (SOMG_04550).
- Phytic acid => 1-Diphosinositol pentakisphosphate. ATP + Phytic acid <=> ADP + 1-Diphosinositol pentakisphosphate (R05799, EC 2.7.4.24). Catalysed by inositol-hexakisphosphate/diphosphoinositol-pentakisphosphate 1-kinase: asp1 (SOMG_04293).
- 1-Diphosinositol pentakisphosphate => 1D-myo-Inositol 1,5-bis(diphosphate) 2,3,4,6-tetrakisphosphate. ATP + 1-Diphosinositol pentakisphosphate <=> ADP + 1D-myo-Inositol 1,5-bis(diphosphate) 2,3,4,6-tetrakisphosphate (R10548, EC 2.7.4.21). Catalysed by inositol-hexakisphosphate 5-kinase: kcs1 (SOMG_04263).
- Phytic acid => 5-PP-InsP5. ATP + Phytic acid <=> ADP + 5-PP-InsP5 (R09087, EC 2.7.4.21). Catalysed by inositol-hexakisphosphate 5-kinase: kcs1.
- 5-PP-InsP5 => 1D-myo-Inositol 1,5-bis(diphosphate) 2,3,4,6-tetrakisphosphate. ATP + 5-PP-InsP5 <=> ADP + 1D-myo-Inositol 1,5-bis(diphosphate) 2,3,4,6-tetrakisphosphate (R08964, EC 2.7.4.24). Catalysed by inositol-hexakisphosphate/diphosphoinositol-pentakisphosphate 1-kinase: asp1.
- 1D-myo-Inositol 1,3,4,5-tetrakisphosphate => 1D-myo-Inositol 1,3,4,5,6-pentakisphosphate. ATP + 1D-myo-Inositol 1,3,4,5-tetrakisphosphate <=> ADP + 1D-myo-Inositol 1,3,4,5,6-pentakisphosphate (R10953, EC 2.7.1.151). Catalysed by inositol-polyphosphate multikinase: arg82.
- D-myo-Inositol 1,4,5-trisphosphate => 1D-myo-Inositol 1,4,5,6-tetrakisphosphate. ATP + D-myo-Inositol 1,4,5-trisphosphate <=> ADP + 1D-myo-Inositol 1,4,5,6-tetrakisphosphate (R05800, EC 2.7.1.151). Catalysed by inositol-polyphosphate multikinase: arg82.
- 1D-myo-Inositol 1,4,5,6-tetrakisphosphate => 1D-myo-Inositol 1,3,4,5,6-pentakisphosphate. ATP + 1D-myo-Inositol 1,4,5,6-tetrakisphosphate <=> ADP + 1D-myo-Inositol 1,3,4,5,6-pentakisphosphate (R05801, EC 2.7.1.151). Catalysed by inositol-polyphosphate multikinase: arg82.
- 1-Phosphatidyl-D-myo-inositol 4,5-bisphosphate => 1-Phosphatidyl-1D-myo-inositol 4-phosphate. 1-Phosphatidyl-D-myo-inositol 4,5-bisphosphate + H2O <=> 1-Phosphatidyl-1D-myo-inositol 4-phosphate + Orthophosphate (R04404, EC 3.1.3.36). Catalysed by synaptojanin: syj1 (SOMG_00124), syj2 (SOMG_02256).
- 1-Phosphatidyl-1D-myo-inositol 3-phosphate => 1-Phosphatidyl-D-myo-inositol. 1-Phosphatidyl-1D-myo-inositol 3-phosphate + H2O <=> 1-Phosphatidyl-D-myo-inositol + Orthophosphate (R03363, EC 3.1.3.67). Catalysed by phosphatidylinositol-3,4,5-trisphosphate 3-phosphatase and dual-specificity protein phosphatase PTEN: ptn1 (SOMG_01037).
- 1-Phosphatidyl-D-myo-inositol => 1-Phosphatidyl-1D-myo-inositol 3-phosphate. ATP + 1-Phosphatidyl-D-myo-inositol <=> ADP + 1-Phosphatidyl-1D-myo-inositol 3-phosphate (R03362, EC 2.7.1.137). Catalysed by phosphatidylinositol 3-kinase: pik3 (SOMG_03860).
- 1-Phosphatidyl-1D-myo-inositol 3-phosphate => 1-Phosphatidyl-1D-myo-inositol 3,5-bisphosphate. ATP + 1-Phosphatidyl-1D-myo-inositol 3-phosphate <=> ADP + 1-Phosphatidyl-1D-myo-inositol 3,5-bisphosphate (R05802, EC 2.7.1.150). Catalysed by 1-phosphatidylinositol-3-phosphate 5-kinase: fab1 (SOMG_01185).
- 1-Phosphatidyl-1D-myo-inositol 3,5-bisphosphate => 1-Phosphatidyl-1D-myo-inositol 5-phosphate. 1-Phosphatidyl-1D-myo-inositol 3,5-bisphosphate + H2O <=> 1-Phosphatidyl-1D-myo-inositol 5-phosphate + Orthophosphate (R10928, EC 3.1.3.95). Catalysed by myotubularin-related protein 6/7/8: ymr1 (SOMG_03715).
- Phosphatidylinositol-3,4,5-trisphosphate => 1-Phosphatidyl-D-myo-inositol 4,5-bisphosphate. Phosphatidylinositol-3,4,5-trisphosphate + H2O <=> 1-Phosphatidyl-D-myo-inositol 4,5-bisphosphate + Orthophosphate (R04513, EC 3.1.3.67). Catalysed by phosphatidylinositol-3,4,5-trisphosphate 3-phosphatase and dual-specificity protein phosphatase PTEN: ptn1.
- Phosphatidylinositol-3,4,5-trisphosphate => 1-Phosphatidyl-1D-myo-inositol 3,4-bisphosphate. Phosphatidylinositol-3,4,5-trisphosphate + H2O <=> 1-Phosphatidyl-1D-myo-inositol 3,4-bisphosphate + Orthophosphate (R09827, EC 3.1.3.36). Catalysed by synaptojanin: syj1, syj2.
- 1-Phosphatidyl-1D-myo-inositol 4-phosphate => 1,2-Diacyl-sn-glycerol + 1D-myo-Inositol 1,4-bisphosphate. 1-Phosphatidyl-1D-myo-inositol 4-phosphate + H2O <=> 1D-myo-Inositol 1,4-bisphosphate + 1,2-Diacyl-sn-glycerol (R10952, EC 3.1.4.11). Catalysed by phosphatidylinositol phospholipase C, delta: plc1.
- 1-Phosphatidyl-1D-myo-inositol 4-phosphate => 1-Phosphatidyl-D-myo-inositol. 1-Phosphatidyl-1D-myo-inositol 4-phosphate + H2O <=> 1-Phosphatidyl-D-myo-inositol + Orthophosphate (R11680, EC 3.1.3.-). Catalysed by phosphatidylinositol 4-phosphatase: sac11 (SOMG_00622), sac12 (SOMG_02683).
- 1-Phosphatidyl-D-myo-inositol => 1-Phosphatidyl-1D-myo-inositol 5-phosphate. ATP + 1-Phosphatidyl-D-myo-inositol <=> ADP + 1-Phosphatidyl-1D-myo-inositol 5-phosphate (R10951, EC 2.7.1.150). Catalysed by 1-phosphatidylinositol-3-phosphate 5-kinase: fab1.

## Other genes on the map
- cam1 (SOMG_01949): calmodulin Cam1 [K02183]
- cam2 (SOMG_03959): myosin I light chain Cam2 [K02183]
- pck1 (SOMG_02811): protein kinase C (PKC)-like Pck1 [K02677; EC 2.7.11.13]

The pathway described above: Phosphatidylinositol signaling system - Schizosaccharomyces osmophilus (fission yeast)
KEGG pathway som04070
Class: Environmental Information Processing > Signal transduction
